# Glutathione metabolism - Auricularia subglabra
KEGG pathway adl00480
Organism: Auricularia subglabra (Eukaryotes > Fungi > Basidiomycetes > Agaricomycetes)
Projected from a reference pathway through KEGG orthologs, so not all of it need apply to this organism.
Class: Metabolism > Metabolism of other amino acids

## Glutathione biosynthesis, glutamate => glutathione (module M00118, partly present)
Step 1: L-Glutamate => gamma-L-Glutamyl-L-cysteine. ATP + L-Glutamate + L-Cysteine <=> ADP + Orthophosphate + gamma-L-Glutamyl-L-cysteine (R00894, EC 6.3.2.2). Catalysed by glutamate---cysteine ligase catalytic subunit: AURDEDRAFT_111295.
Step 2: gamma-L-Glutamyl-L-cysteine => Glutathione. ATP + gamma-L-Glutamyl-L-cysteine + Glycine <=> ADP + Orthophosphate + Glutathione (R00497, EC 6.3.2.3). Catalysed by glutathione synthase: AURDEDRAFT_117060.

## Further reactions
5-Oxoproline => L-Glutamate. ATP + 5-Oxoproline + 2 H2O <=> ADP + Orthophosphate + L-Glutamate (R00251, EC 3.5.2.9). Catalysed by 5-oxoprolinase (ATP-hydrolysing): AURDEDRAFT_113393.
NADPH + Glutathione disulfide => NADP+ + Glutathione. 2 Glutathione + NADP+ <=> Glutathione disulfide + NADPH + H+ (R00115, EC 1.8.1.7). Catalysed by glutathione reductase (NADPH): AURDEDRAFT_133857.
Glutathione => Cys-Gly + L-Glutamate. Glutathione + H2O <=> Cys-Gly + L-Glutamate (R00494, EC 3.4.19.13). Catalysed by gamma-glutamyltranspeptidase / glutathione hydrolase: AURDEDRAFT_109869; gamma-glutamyltranspeptidase / glutathione hydrolase / leukotriene-C4 hydrolase: AURDEDRAFT_158431.
Cys-Gly => Glycine + L-Cysteine. Cys-Gly + H2O <=> L-Cysteine + Glycine (R00899, EC 3.4.11.1, 3.4.13.-). Catalysed by cytosol aminopeptidase: AURDEDRAFT_158038; Cys-Gly metallodipeptidase DUG1: AURDEDRAFT_111539.
Glutathione + L-Amino acid => (5-L-Glutamyl)-L-amino acid + Cys-Gly. Glutathione + L-Amino acid <=> Cys-Gly + (5-L-Glutamyl)-L-amino acid (R01262, EC 2.3.2.2). Catalysed by gamma-glutamyltranspeptidase / glutathione hydrolase: AURDEDRAFT_109869; gamma-glutamyltranspeptidase / glutathione hydrolase / leukotriene-C4 hydrolase: AURDEDRAFT_158431.
RX + Glutathione => R-S-Glutathione. RX + Glutathione <=> Halide + R-S-Glutathione (R03522, EC 2.5.1.18). Catalysed by glutathione S-transferase: AURDEDRAFT_110264, AURDEDRAFT_111080, AURDEDRAFT_111081, AURDEDRAFT_115243, AURDEDRAFT_115308, AURDEDRAFT_115569, AURDEDRAFT_115924, AURDEDRAFT_123306, AURDEDRAFT_132852, AURDEDRAFT_183862, AURDEDRAFT_184895, AURDEDRAFT_52268, AURDEDRAFT_62042, AURDEDRAFT_62077, AURDEDRAFT_64199, AURDEDRAFT_84076; prostaglandin-H2 D-isomerase / glutathione transferase: AURDEDRAFT_111004, AURDEDRAFT_114492, AURDEDRAFT_114501, AURDEDRAFT_114504, AURDEDRAFT_116513, AURDEDRAFT_154150, AURDEDRAFT_167047, AURDEDRAFT_167052, AURDEDRAFT_167063; glutathione S-transferase kappa 1: AURDEDRAFT_113593, AURDEDRAFT_183093; glutathione dehydrogenase/transferase: AURDEDRAFT_115811, AURDEDRAFT_115815, AURDEDRAFT_83353.
R-S-Glutathione => R-S-Cysteinylglycine + L-Glutamate. R-S-Glutathione + H2O <=> R-S-Cysteinylglycine + L-Glutamate (R03916, EC 2.3.2.2). Catalysed by gamma-glutamyltranspeptidase / glutathione hydrolase: AURDEDRAFT_109869; gamma-glutamyltranspeptidase / glutathione hydrolase / leukotriene-C4 hydrolase: AURDEDRAFT_158431.
R-S-Cysteinylglycine => S-Substituted L-cysteine + Glycine. R-S-Cysteinylglycine + H2O <=> S-Substituted L-cysteine + Glycine (R04951, EC 3.4.11.1, 3.4.13.-). Catalysed by cytosol aminopeptidase: AURDEDRAFT_158038; Cys-Gly metallodipeptidase DUG1: AURDEDRAFT_111539.
Glutathione <=> Cys-Gly + 5-Oxoproline (R11861, EC 4.3.2.7). Catalysed by glutathione-specific gamma-glutamylcyclotransferase: AURDEDRAFT_109505.
Glutathione => Glutathione disulfide. 2 Glutathione + ROOH <=> Glutathione disulfide + H2O + ROH (R12578, EC 1.11.1.27). Catalysed by glutaredoxin/glutathione-dependent peroxiredoxin: AURDEDRAFT_110556.
Tryparedoxin => Tryparedoxin disulfide. 2'-Deoxyribonucleoside diphosphate + Tryparedoxin disulfide + H2O <=> Ribonucleoside diphosphate + Tryparedoxin (R08363, EC 1.17.4.1). Catalysed by ribonucleoside-diphosphate reductase subunit M1: AURDEDRAFT_116331, AURDEDRAFT_147076; ribonucleoside-diphosphate reductase subunit M2: AURDEDRAFT_110332, AURDEDRAFT_140589, AURDEDRAFT_159367, AURDEDRAFT_161255, AURDEDRAFT_161783, AURDEDRAFT_170879, AURDEDRAFT_170886, AURDEDRAFT_177699, AURDEDRAFT_43747, AURDEDRAFT_77142, AURDEDRAFT_77517.
Trypanothione => Trypanothione disulfide. 2'-Deoxyribonucleoside diphosphate + Trypanothione disulfide + H2O <=> Ribonucleoside diphosphate + Trypanothione (R08364, EC 1.17.4.1). Catalysed by ribonucleoside-diphosphate reductase subunit M1: AURDEDRAFT_116331, AURDEDRAFT_147076; ribonucleoside-diphosphate reductase subunit M2: AURDEDRAFT_110332, AURDEDRAFT_140589, AURDEDRAFT_159367, AURDEDRAFT_161255, AURDEDRAFT_161783, AURDEDRAFT_170879, AURDEDRAFT_170886, AURDEDRAFT_177699, AURDEDRAFT_43747, AURDEDRAFT_77142, AURDEDRAFT_77517.
NADP+ => NADPH. Isocitrate + NADP+ <=> 2-Oxoglutarate + CO2 + NADPH + H+ (R00267, EC 1.1.1.42). Catalysed by isocitrate dehydrogenase: AURDEDRAFT_189035.
NADP+ => NADPH. 6-Phospho-D-gluconate + NADP+ <=> D-Ribulose 5-phosphate + CO2 + NADPH + H+ (R01528, EC 1.1.1.44). Catalysed by 6-phosphogluconate dehydrogenase: AURDEDRAFT_111632.
NADP+ => NADPH. beta-D-Glucose 6-phosphate + NADP+ <=> D-Glucono-1,5-lactone 6-phosphate + NADPH + H+ (R02736, EC 1.1.1.363, 1.1.1.49). Catalysed by glucose-6-phosphate 1-dehydrogenase: AURDEDRAFT_110495.
L-Ornithine => Putrescine. L-Ornithine <=> Putrescine + CO2 (R00670, EC 4.1.1.17). Catalysed by ornithine decarboxylase: AURDEDRAFT_59007.
Putrescine => Spermidine. S-Adenosylmethioninamine + Putrescine <=> 5'-Methylthioadenosine + Spermidine (R01920, EC 2.5.1.16). Catalysed by spermidine synthase / saccharopine dehydrogenase (NADP+, L-glutamate-forming): AURDEDRAFT_115750.
Cadaverine => Aminopropylcadaverine. S-Adenosylmethioninamine + Cadaverine <=> 5'-Methylthioadenosine + Aminopropylcadaverine (R08359, EC 2.5.1.16). Catalysed by spermidine synthase / saccharopine dehydrogenase (NADP+, L-glutamate-forming): AURDEDRAFT_115750.

## Compounds on the reference map, across all species
NADPH; NADP+; Acetyl-CoA; L-Glutamate; Glycine; Glutathione; Ascorbate; L-Ornithine; L-Cysteine; Glutathione disulfide; Putrescine; L-Amino acid; Spermidine; gamma-L-Glutamyl-L-cysteine; Spermine; RX; Cys-Gly; Cadaverine; 5-Oxoproline; Trypanothione; R-S-Glutathione; Trypanothione disulfide; Bis-gamma-glutamylcystine; (5-L-Glutamyl)-L-amino acid; Dehydroascorbate; S-Substituted L-cysteine; S-Substituted N-acetyl-L-cysteine; R-S-Cysteinylglycine; Glutathionylspermidine; Glutathionylspermine; Bis(glutathionyl)spermine; Bis(glutathionyl)spermine disulfide; Aminopropylcadaverine; Glutathionylaminopropylcadaverine; Homotrypanothione; Homotrypanothione disulfide; Tryparedoxin; Tryparedoxin disulfide

## Related pathways
Arginine biosynthesis; Alanine, aspartate and glutamate metabolism; Cysteine and methionine metabolism; Taurine and hypotaurine metabolism; Cyanoamino acid metabolism
